EMBL GEMs Flavobacterium enshiense DK69: Inorganic Ion Transport and Metabolism
Organism: Flavobacterium enshiense DK69
22 reactions and 10 genes.
The model file names no subsystems; reactions are grouped by the subsystem or pathway that their identifiers have in BiGG, VMH, KEGG or MetaCyc, so a group may be only a fragment of its pathway.

reaction | equation | compartment | EC | gene rule | PMID
CA2t3pp: Calcium (Ca+2) transport out via proton antiport (periplasm) | Calcium [cytosol] + H+ [periplasm] => H+ [cytosol] + Calcium [periplasm] | several | - | WP_035630650.1 | -
CD2tpp: Cadmium (+2) transport in via permease (no H+) | Cadmium [periplasm] => Cadmium [cytosol] | several | - | - | -
CLt3_2pp: Chloride transport out via proton antiport (2:1) (periplasm) | H+ [cytosol] + 2 Chloride [periplasm] => 2 Chloride [cytosol] + H+ [periplasm] | several | - | WP_081711682.1 | -
COBALT2tpp: Cobalt transport in via permease (no H+) | Co2+ [periplasm] => Co2+ [cytosol] | several | - | - | -
CU1Opp: Cuprous Oxidase (Cu+1) | 4 Cu+ + 4 H+ + O2 => 4 Cu2+ + 2 H2O | periplasm | 1.16.3 | WP_023573745.1 | -
CU2tpp: Copper transport in via permease (no H+) | Cu2+ [periplasm] => Cu2+ [cytosol] | several | - | - | -
FDMO2: FMNH2-dependent monooxygenase (methanesulfonate) | Reduced FMN + Methanesulfonate + O2 => Formaldehyde + FMN + H+ + H2O + Sulfite | cytosol | 1.14.14.5 | - | -
FDMO3: FMNH2-dependent monooxygenase (ethanesulfonate) | Ethanesulfonate + Reduced FMN + O2 => Acetaldehyde + FMN + H+ + H2O + Sulfite | cytosol | - | - | -
FE2abcpp: Iron (II) transport via ABC system (periplasm) | ATP [cytosol] + H2O [cytosol] + Fe2+ [periplasm] => ADP [cytosol] + Fe2+ [cytosol] + H+ [cytosol] + Phosphate [cytosol] | several | - | WP_023573559.1 | -
FEROpp: Ferroxidase | 4 Fe2+ + 4 H+ + O2 => 4 Fe3+ + 2 H2O | periplasm | 1.16.3.1 | WP_023573745.1 | -
MG2uabcpp: Magnesium (Mg+2) ABC transporter (ubtake, periplasm) | ATP [cytosol] + H2O [cytosol] + Magnesium [periplasm] => ADP [cytosol] + H+ [cytosol] + Magnesium [cytosol] + Phosphate [cytosol] | several | 3.6.3.2 | WP_035630285.1 | -
MOBDabcpp: Molybdate transport via ABC system (periplasm) | ATP [cytosol] + H2O [cytosol] + Molybdate [periplasm] => ADP [cytosol] + H+ [cytosol] + Molybdate [cytosol] + Phosphate [cytosol] | several | 3.6.3.29 | - | -
N2Otpp: Nitrious oxide transport (diffusion) | Nitrous oxide [periplasm] <=> Nitrous oxide [cytosol] | several | - | none (spontaneous) | -
NAt3_2pp: Sodium proton antiporter (H:NA is 2) (periplasm) | Sodium [cytosol] + 2 H+ [periplasm] => 2 H+ [cytosol] + Sodium [periplasm] | several | - | WP_023574194.1 | -
NAt3pp: Sodium transport out via proton antiport (cytoplasm to periplasm) | Sodium [cytosol] + H+ [periplasm] => H+ [cytosol] + Sodium [periplasm] | several | - | WP_023572241.1 | -
NH4tpp: Ammonia reversible transport (periplasm) | Ammonium [periplasm] <=> Ammonium [cytosol] | several | - | none (spontaneous) | -
NOtpp: NO transport (diffusion) | Nitric oxide [periplasm] <=> Nitric oxide [cytosol] | several | - | none (spontaneous) | -
O2tpp: O2 transport via diffusion (periplasm) | O2 [periplasm] <=> O2 [cytosol] | several | - | none (spontaneous) | -
SO4t2pp: Sulfate transport in via proton symport (periplasm to cytoplasm) | H+ [periplasm] + Sulfate [periplasm] => H+ [cytosol] + Sulfate [cytosol] | several | - | - | -
ZN2tpp: Zinc transport in via permease (no H+) | Zinc [periplasm] => Zinc [cytosol] | several | - | - | -
Kt2pp: Potassium transport in via proton symport (periplasm) | H+ [periplasm] + Potassium [periplasm] => H+ [cytosol] + Potassium [cytosol] | several | - | WP_023572356.1 or WP_035630676.1 | -
Kt3pp: Potassium transport out via proton antiport (periplasm) | Potassium [cytosol] + H+ [periplasm] => H+ [cytosol] + Potassium [periplasm] | several | - | WP_023572101.1 | -